Protoheme biosynthesis in Volucribacter psittacicida

Class: Porphyrin-containing compound metabolism. Proteins placed by automatic annotation (unreviewed entries).

Sub-pathway: protoheme from protoporphyrin-IX
Step 1 of 1: protoporphyrin ferrochelatase (EC 4.98.1.1); coproporphyrin ferrochelatase (EC 4.99.1.9). Genes: hemH (EV694_1795, A0A4R1FY63)
  heme b + 2 H(+) = protoporphyrin IX + Fe(2+) [RHEA:22584]
  Fe-coproporphyrin III + 2 H(+) = coproporphyrin III + Fe(2+) [RHEA:49572]

Not placed at a step:
Other members. Genes: EV694_1281 (A0A4R1FYC2)
